Organism: Homo sapiens

Components:
NAPRT (Nicotinate phosphoribosyltransferase, UniProt Q6XQN6)
OPTN (Optineurin, UniProt Q96CV9)
ZMYM5 (Zinc finger MYM-type protein 5, UniProt Q9UJ78)

hu.MAP: huMAP3_13773.1
Evidence: machine learning method evidence used in automatic assertion (ECO:0008004)

Complex: Predicted complex NAPRT-OPTN-ZMYM5
Complex Portal accession: CPX-13877